AGORA2 Blautia faecis ERR2221099: Glycerophospholipid metabolism (part 2 of 2)
Organism: Blautia faecis ERR2221099
179 reactions and 27 genes.

93. anteisoheptadecanoyl-phosphatidylserine decarboxylase, EC 4.1.1.65
   H+ + Phosphatidylserine (14-methyl-hexadecanoyl, anteiso-C17) => CO2 + Phosphatidylethanolamine (14-methyl-hexadecanoyl, anteiso-C17)  (cytosol)
   Genes: ERR2221099.contigs.RAST.CDS.3249

94. isotetradecanoyl-glycerol-3-phosphate O-acyltransferase, EC 2.3.1.15
   Glycerol 3-phosphate + H+ + fa1coa,Iso-C14:0 CoA Isotetradecanoyl-CoA => 1-isotetradecanoyl-sn-glycerol 3-phosphate (12-methyl-tridecanoyl, iso-C14) + CoA  (cytosol)
   Genes: ERR2221099.contigs.RAST.CDS.803 and ERR2221099.contigs.RAST.CDS.2551

95. isotetradecanoyl-1-acylglycerol-3-phosphate O-acyltransferase, EC 2.3.1.51
   1-isotetradecanoyl-sn-glycerol 3-phosphate (12-methyl-tridecanoyl, iso-C14) + fa1coa,Iso-C14:0 CoA Isotetradecanoyl-CoA => CoA + H+ + 1,2-diisotetradecanoyl-sn-glycerol 3-phosphate (12-methyl-tridecanoyl, iso-C14)  (cytosol)
   Genes: ERR2221099.contigs.RAST.CDS.2224 or ERR2221099.contigs.RAST.CDS.541

96. isotetradecanoyl-phosphatidate cytidylyltransferase, EC 2.7.7.41
   CTP + H+ + 1,2-diisotetradecanoyl-sn-glycerol 3-phosphate (12-methyl-tridecanoyl, iso-C14) => CDP-1,2-diisotetradecanoylglycerol (12-methyl-tridecanoyl, iso-C14) + Diphosphate  (cytosol)
   Genes: ERR2221099.contigs.RAST.CDS.345

97. isotetradecanoyl-CDPdiacylglycerolsn-glycerol-3-phosphate 3-phosphatidyltransferase, EC 2.7.8.5
   CDP-1,2-diisotetradecanoylglycerol (12-methyl-tridecanoyl, iso-C14) + Glycerol 3-phosphate => CMP + H+ + Phosphatidylglycerophosphate (12-methyltridecanoyl, iso-C14)  (cytosol)
   Genes: ERR2221099.contigs.RAST.CDS.1925 or ERR2221099.contigs.RAST.CDS.271

98. isotetradecanoyl-Phosphatidylglycerophosphate phosphohydrolase, EC 3.1.3.27
   H2O + Phosphatidylglycerophosphate (12-methyltridecanoyl, iso-C14) => Phosphatidylglycerol (12-methyltridecanoyl, iso-C14) + phosphate  (cytosol)
   Genes: ERR2221099.contigs.RAST.CDS.2598

99. isotetradecanoyl-CDPdiacylglycerol-serine O-phosphatidyltransferase, EC 2.7.8.8
   CDP-1,2-diisotetradecanoylglycerol (12-methyl-tridecanoyl, iso-C14) + L-serine => CMP + H+ + Phosphatidylserine (12-methyl-tridecanoyl, iso-C14)  (cytosol)
   Genes: ERR2221099.contigs.RAST.CDS.3251

100. isotetradecanoyl-phosphatidylserine decarboxylase, EC 4.1.1.65
   H+ + Phosphatidylserine (12-methyl-tridecanoyl, iso-C14) => CO2 + Phosphatidylethanolamine (12-methyl-tridecanoyl, iso-C14)  (cytosol)
   Genes: ERR2221099.contigs.RAST.CDS.3249

101. isopentadecanoyl-glycerol-3-phosphate O-acyltransferase, EC 2.3.1.15
   Glycerol 3-phosphate + H+ + fa3coa,Iso-C15:0 CoA Isopentadecanoyl-CoA => 1-isopentadecanoyl-sn-glycerol 3-phosphate (13-methyl-tetradecanoyl, iso-C15) + CoA  (cytosol)
   Genes: ERR2221099.contigs.RAST.CDS.2551 and ERR2221099.contigs.RAST.CDS.803

102. isopentadecanoyl-1-acylglycerol-3-phosphate O-acyltransferase, EC 2.3.1.51
   1-isopentadecanoyl-sn-glycerol 3-phosphate (13-methyl-tetradecanoyl, iso-C15) + fa3coa,Iso-C15:0 CoA Isopentadecanoyl-CoA => CoA + H+ + 1,2-diisopentadecanoyl-sn-glycerol 3-phosphate (13-methyl-tetradecanoyl, iso-C15)  (cytosol)
   Genes: ERR2221099.contigs.RAST.CDS.2224 or ERR2221099.contigs.RAST.CDS.541

103. isopentadecanoyl-phosphatidate cytidylyltransferase, EC 2.7.7.41
   CTP + H+ + 1,2-diisopentadecanoyl-sn-glycerol 3-phosphate (13-methyl-tetradecanoyl, iso-C15) => CDP-1,2-diisopentadecanoylglycerol (13-methyl-tetradecanoyl, iso-C15) + Diphosphate  (cytosol)
   Genes: ERR2221099.contigs.RAST.CDS.345

104. isopentadecanoyl-CDPdiacylglycerolsn-glycerol-3-phosphate 3-phosphatidyltransferase, EC 2.7.8.5
   CDP-1,2-diisopentadecanoylglycerol (13-methyl-tetradecanoyl, iso-C15) + Glycerol 3-phosphate => CMP + H+ + Phosphatidylglycerophosphate (13-methyltetradecanoyl, iso-C15)  (cytosol)
   Genes: ERR2221099.contigs.RAST.CDS.271 or ERR2221099.contigs.RAST.CDS.1925

105. isopentadecanoyl-Phosphatidylglycerophosphate phosphohydrolase, EC 3.1.3.27
   H2O + Phosphatidylglycerophosphate (13-methyltetradecanoyl, iso-C15) => Phosphatidylglycerol (13-methyltetradecanoyl, iso-C15) + phosphate  (cytosol)
   Genes: ERR2221099.contigs.RAST.CDS.2598

106. isopentadecanoyl-CDPdiacylglycerol-serine O-phosphatidyltransferase, EC 2.7.8.8
   CDP-1,2-diisopentadecanoylglycerol (13-methyl-tetradecanoyl, iso-C15) + L-serine => CMP + H+ + Phosphatidylserine (13-methyl-tetradecanoyl, iso-C15)  (cytosol)
   Genes: ERR2221099.contigs.RAST.CDS.3251

107. isopentadecanoyl-phosphatidylserine decarboxylase, EC 4.1.1.65
   H+ + Phosphatidylserine (13-methyl-tetradecanoyl, iso-C15) => CO2 + Phosphatidylethanolamine (13-methyl-tetradecanoyl, iso-C15)  (cytosol)
   Genes: ERR2221099.contigs.RAST.CDS.3249

108. isohexadecanoyl-glycerol-3-phosphate O-acyltransferase, EC 2.3.1.15
   Glycerol 3-phosphate + H+ + fa6coa,Iso-C16:0 CoA Isohexadecanoyl-CoA => 1-isohexadecanoyl-sn-glycerol 3-phosphate (14-methyl-pentadecanoyl, iso-C16) + CoA  (cytosol)
   Genes: ERR2221099.contigs.RAST.CDS.803 and ERR2221099.contigs.RAST.CDS.2551

109. isohexadecanoyl-1-acylglycerol-3-phosphate O-acyltransferase, EC 2.3.1.51
   1-isohexadecanoyl-sn-glycerol 3-phosphate (14-methyl-pentadecanoyl, iso-C16) + fa6coa,Iso-C16:0 CoA Isohexadecanoyl-CoA => CoA + H+ + 1,2-diisohexadecanoyl-sn-glycerol 3-phosphate (14-methyl-pentadecanoyl, iso-C16)  (cytosol)
   Genes: ERR2221099.contigs.RAST.CDS.2224 or ERR2221099.contigs.RAST.CDS.541

110. isohexadecanoyl-phosphatidate cytidylyltransferase, EC 2.7.7.41
   CTP + H+ + 1,2-diisohexadecanoyl-sn-glycerol 3-phosphate (14-methyl-pentadecanoyl, iso-C16) => CDP-1,2-diisohexadecanoylglycerol (14-methyl-pentadecanoyl, iso-C16) + Diphosphate  (cytosol)
   Genes: ERR2221099.contigs.RAST.CDS.345

111. isohexadecanoyl-CDPdiacylglycerolsn-glycerol-3-phosphate 3-phosphatidyltransferase, EC 2.7.8.5
   CDP-1,2-diisohexadecanoylglycerol (14-methyl-pentadecanoyl, iso-C16) + Glycerol 3-phosphate => CMP + H+ + Phosphatidylglycerophosphate (14-methylpentadecanoyl, iso-C16)  (cytosol)
   Genes: ERR2221099.contigs.RAST.CDS.271 or ERR2221099.contigs.RAST.CDS.1925

112. isohexadecanoyl-Phosphatidylglycerophosphate phosphohydrolase, EC 3.1.3.27
   H2O + Phosphatidylglycerophosphate (14-methylpentadecanoyl, iso-C16) => Phosphatidylglycerol (14-methylpentadecanoyl, iso-C16) + phosphate  (cytosol)
   Genes: ERR2221099.contigs.RAST.CDS.2598

113. isohexadecanoyl-CDPdiacylglycerol-serine O-phosphatidyltransferase, EC 2.7.8.8
   CDP-1,2-diisohexadecanoylglycerol (14-methyl-pentadecanoyl, iso-C16) + L-serine => CMP + H+ + Phosphatidylserine (14-methyl-pentadecanoyl, iso-C16)  (cytosol)
   Genes: ERR2221099.contigs.RAST.CDS.3251

114. isohexadecanoyl-phosphatidylserine decarboxylase, EC 4.1.1.65
   H+ + Phosphatidylserine (14-methyl-pentadecanoyl, iso-C16) => CO2 + Phosphatidylethanolamine (14-methyl-pentadecanoyl, iso-C16)  (cytosol)
   Genes: ERR2221099.contigs.RAST.CDS.3249

115. isoheptadecanoyl-glycerol-3-phosphate O-acyltransferase, EC 2.3.1.15
   Glycerol 3-phosphate + fa11coa, Iso-C17:0 CoA Isoheptadecanoyl-CoA => 1-isoheptadecanoyl-sn-glycerol 3-phosphate (15-methyl-hexadecanoyl, iso-C17) + CoA  (cytosol)
   Genes: ERR2221099.contigs.RAST.CDS.2551 and ERR2221099.contigs.RAST.CDS.803

116. isoheptadecanoyl-1-acylglycerol-3-phosphate O-acyltransferase, EC 2.3.1.51
   1-isoheptadecanoyl-sn-glycerol 3-phosphate (15-methyl-hexadecanoyl, iso-C17) + fa11coa, Iso-C17:0 CoA Isoheptadecanoyl-CoA => CoA + 1,2-diisoheptadecanoyl-sn-glycerol 3-phosphate (15-methyl-hexadecanoyl, iso-C17)  (cytosol)
   Genes: ERR2221099.contigs.RAST.CDS.2224 or ERR2221099.contigs.RAST.CDS.541

117. isoheptadecanoyl-phosphatidate cytidylyltransferase, EC 2.7.7.41
   CTP + H+ + 1,2-diisoheptadecanoyl-sn-glycerol 3-phosphate (15-methyl-hexadecanoyl, iso-C17) => CDP-1,2-diisoheptadecanoylglycerol (15-methyl-hexadecanoyl, iso-C17) + Diphosphate  (cytosol)
   Genes: ERR2221099.contigs.RAST.CDS.345

118. isoheptadecanoyl-CDPdiacylglycerolsn-glycerol-3-phosphate 3-phosphatidyltransferase, EC 2.7.8.5
   CDP-1,2-diisoheptadecanoylglycerol (15-methyl-hexadecanoyl, iso-C17) + Glycerol 3-phosphate => CMP + H+ + Phosphatidylglycerophosphate (15-methyl-hexadecanoyl, iso-C17)  (cytosol)
   Genes: ERR2221099.contigs.RAST.CDS.1925 or ERR2221099.contigs.RAST.CDS.271

119. isoheptadecanoyl-Phosphatidylglycerophosphate phosphohydrolase, EC 3.1.3.27
   H2O + Phosphatidylglycerophosphate (15-methyl-hexadecanoyl, iso-C17) => Phosphatidylglycerol (15-methyl-hexadecanoyl, iso-C17) + phosphate  (cytosol)
   Genes: ERR2221099.contigs.RAST.CDS.2598

120. isoheptadecanoyl-CDPdiacylglycerol-serine O-phosphatidyltransferase, EC 2.7.8.8
   CDP-1,2-diisoheptadecanoylglycerol (15-methyl-hexadecanoyl, iso-C17) + L-serine => CMP + H+ + Phosphatidylserine (15-methyl-hexadecanoyl, iso-C17)  (cytosol)
   Genes: ERR2221099.contigs.RAST.CDS.3251

121. isoheptadecanoyl-phosphatidylserine decarboxylase, EC 4.1.1.65
   H+ + Phosphatidylserine (15-methyl-hexadecanoyl, iso-C17) => CO2 + Phosphatidylethanolamine (15-methyl-hexadecanoyl, iso-C17)  (cytosol)
   Genes: ERR2221099.contigs.RAST.CDS.3249

122. glycerol-3-phosphate cytidylyltransferase, EC 2.7.7.39
   CTP + Glycerol 3-phosphate + H+ => CDPglycerol + Diphosphate  (cytosol)
   Genes: ERR2221099.contigs.RAST.CDS.1123 or ERR2221099.contigs.RAST.CDS.4271 or ERR2221099.contigs.RAST.CDS.1079 or ERR2221099.contigs.RAST.CDS.4267

123. Glycerol-3-Phosphate Dehydrogenase (NAD), EC 1.1.1.94
   Glycerol 3-phosphate + NAD+ <=> Dihydroxyacetone phosphate + H+ + NADH  (cytosol)
   Genes: ERR2221099.contigs.RAST.CDS.2550

124. Alkaline Phosphatase, EC 3.1.3.1
   Dihydroxyacetone phosphate + H2O => glycerone + phosphate  (cytosol)
   Genes: ERR2221099.contigs.RAST.CDS.983

125. dihydroxyacetone kinase, EC 2.7.1.29
   ATP + glycerone => ADP + Dihydroxyacetone phosphate + H+  (cytosol)
   Genes: ERR2221099.contigs.RAST.CDS.209 or ERR2221099.contigs.RAST.CDS.210

126. glycerol-3-phosphate dehydrogenase (NADP), EC 1.1.1.94
   Glycerol 3-phosphate + NADP+ => Dihydroxyacetone phosphate + H+ + NADPH  (cytosol)
   Genes: ERR2221099.contigs.RAST.CDS.2550

127. Phosphatidylserine syntase (n-C14:0), EC 2.7.8.8
   CDP-1,2-ditetradecanoylglycerol + L-serine => CMP + H+ + phosphatidylserine (ditetradecanoyl, n-C14:0)  (cytosol)
   Genes: ERR2221099.contigs.RAST.CDS.3251

128. Phosphatidylserine decarboxylase (n-C14:0), EC 4.1.1.65
   H+ + phosphatidylserine (ditetradecanoyl, n-C14:0) => CO2 + phosphatidylethanolamine (ditetradecanoyl, n-C14:0)  (cytosol)
   Genes: ERR2221099.contigs.RAST.CDS.3249

129. diacylglycerol kinase (n-C12:0), EC 2.7.1.107
   1,2-Diacyl-sn-glycerol (didodecanoyl, n-C12:0) + ATP => ADP + H+ + 1,2-didodecanoyl-sn-glycerol 3-phosphate  (cytosol)
   Genes: ERR2221099.contigs.RAST.CDS.1141

130. diacylglycerol kinase (n-C14:0), EC 2.7.1.107
   1,2-Diacyl-sn-glycerol (ditetradecanoyl, n-C14:0) + ATP => ADP + H+ + 1,2-ditetradecanoyl-sn-glycerol 3-phosphate  (cytosol)
   Genes: ERR2221099.contigs.RAST.CDS.1141

131. diacylglycerol kinase (n-C14:1), EC 2.7.1.107
   1,2-Diacyl-sn-glycerol (ditetradec-7-enoyl, n-C14:1) + ATP => ADP + H+ + 1,2-ditetradec-7-enoyl-sn-glycerol 3-phosphate  (cytosol)
   Genes: ERR2221099.contigs.RAST.CDS.1141

132. diacylglycerol kinase (n-C16:0), EC 2.7.1.107
   1,2-Diacyl-sn-glycerol (dihexadecanoyl, n-C16:0) + ATP => ADP + H+ + 1,2-dihexadecanoyl-sn-glycerol 3-phosphate  (cytosol)
   Genes: ERR2221099.contigs.RAST.CDS.1141

133. diacylglycerol kinase (n-C16:1), EC 2.7.1.107
   1,2-Diacyl-sn-glycerol (dihexadec-9-enoyl, n-C16:1) + ATP => ADP + H+ + 1,2-dihexadec-9-enoyl-sn-glycerol 3-phosphate  (cytosol)
   Genes: ERR2221099.contigs.RAST.CDS.1141

134. diacylglycerol kinase (n-C18:0), EC 2.7.1.107
   1,2-Diacyl-sn-glycerol (dioctadecanoyl, n-C18:0) + ATP => ADP + H+ + 1,2-dioctadecanoyl-sn-glycerol 3-phosphate  (cytosol)
   Genes: ERR2221099.contigs.RAST.CDS.1141

135. diacylglycerol kinase (n-C18:1), EC 2.7.1.107
   1,2-Diacyl-sn-glycerol (dioctadec-11-enoyl, n-C18:1) + ATP => ADP + H+ + 1,2-dioctadec-11-enoyl-sn-glycerol 3-phosphate  (cytosol)
   Genes: ERR2221099.contigs.RAST.CDS.1141

136. Glycerophosphodiester Phosphodiesterase (Glycerophosphocholine), EC 3.1.4.2, 3.1.4.46
   sn-Glycero-3-phosphocholine + H2O => Choline + Glycerol 3-phosphate + H+  (cytosol)
   Genes: ERR2221099.contigs.RAST.CDS.589

137. anteisoheptadecanoyl-Diacylglycerol kinase, EC 2.7.1.107
   1,2-Dianteisoheptadecanoyl-sn-glycerol + ATP => ADP + H+ + 1,2-dianteisoheptadecanoyl-sn-glycerol 3-phosphate (14-methyl-hexadecanoyl, anteiso-C17)  (cytosol)
   Genes: ERR2221099.contigs.RAST.CDS.1141

138. anteisopentadecanoyl-Diacylglycerol kinase, EC 2.7.1.107
   1,2-Dianteisopentadecanoyl-sn-glycerol + ATP => ADP + H+ + 1,2-dianteisopentadecanoyl-sn-glycerol 3-phosphate (12-methyl-tetradecanoyl, anteiso-C15)  (cytosol)
   Genes: ERR2221099.contigs.RAST.CDS.1141

139. isoheptadecanoyl-Diacylglycerol kinase, EC 2.7.1.107
   1,2-Diisoheptadecanoyl-sn-glycerol + ATP => ADP + H+ + 1,2-diisoheptadecanoyl-sn-glycerol 3-phosphate (15-methyl-hexadecanoyl, iso-C17)  (cytosol)
   Genes: ERR2221099.contigs.RAST.CDS.1141

140. isohexadecanoyl-Diacylglycerol kinase, EC 2.7.1.107
   1,2-Diisohexadecanoyl-sn-glycerol + ATP => ADP + H+ + 1,2-diisohexadecanoyl-sn-glycerol 3-phosphate (14-methyl-pentadecanoyl, iso-C16)  (cytosol)
   Genes: ERR2221099.contigs.RAST.CDS.1141

141. isopentadecanoyl-Diacylglycerol kinase, EC 2.7.1.107
   1,2-Diisopentadecanoyl-sn-glycerol + ATP => ADP + H+ + 1,2-diisopentadecanoyl-sn-glycerol 3-phosphate (13-methyl-tetradecanoyl, iso-C15)  (cytosol)
   Genes: ERR2221099.contigs.RAST.CDS.1141

142. isotetradecanoyl-Diacylglycerol kinase, EC 2.7.1.107
   1,2-Diisotetradecanoyl-sn-glycerol + ATP => ADP + H+ + 1,2-diisotetradecanoyl-sn-glycerol 3-phosphate (12-methyl-tridecanoyl, iso-C14)  (cytosol)
   Genes: ERR2221099.contigs.RAST.CDS.1141

143. Lysophospholipase L1 (2-acylglycerophosphoethanolamine, n-C12:0), EC 3.1.1.5
   1-Acyl-sn-glycero-3-phosphoethanolamine (n-C12:0) + H2O => laurate + sn-Glycero-3-phosphoethanolamine + H+  (cytosol)
   Genes: ERR2221099.contigs.RAST.CDS.870 or ERR2221099.contigs.RAST.CDS.3856

144. Glycerophosphodiester phosphodiesterase (Glycerophosphoethanolamine), EC 3.1.4.46
   sn-Glycero-3-phosphoethanolamine + H2O => Ethanolamine + Glycerol 3-phosphate + H+  (cytosol)
   Genes: ERR2221099.contigs.RAST.CDS.589

145. Lysophospholipase L1 (2-acylglycerophosphoethanolamine, n-C14:0), EC 3.1.1.5
   1-Acyl-sn-glycero-3-phosphoethanolamine (n-C14:0) + H2O => sn-Glycero-3-phosphoethanolamine + H+ + tetradecanoate (n-C14:0)  (cytosol)
   Genes: ERR2221099.contigs.RAST.CDS.870 or ERR2221099.contigs.RAST.CDS.3856

146. Lysophospholipase L1 (2-acylglycerophosphoethanolamine, n-C14:1), EC 3.1.1.5
   1-Acyl-sn-glycero-3-phosphoethanolamine (n-C14:1) + H2O => sn-Glycero-3-phosphoethanolamine + H+ + tetradecenoate (n-C14:1)  (cytosol)
   Genes: ERR2221099.contigs.RAST.CDS.870 or ERR2221099.contigs.RAST.CDS.3856

147. Lysophospholipase L1 (2-acylglycerophosphoethanolamine, n-C16:0), EC 3.1.1.5
   1-Acyl-sn-glycero-3-phosphoethanolamine (n-C16:0) + H2O => sn-Glycero-3-phosphoethanolamine + H+ + Hexadecanoate (n-C16:0)  (cytosol)
   Genes: ERR2221099.contigs.RAST.CDS.870 or ERR2221099.contigs.RAST.CDS.3856

148. Lysophospholipase L1 (2-acylglycerophosphoethanolamine, n-C16:1), EC 3.1.1.5
   1-Acyl-sn-glycero-3-phosphoethanolamine (n-C16:1) + H2O => sn-Glycero-3-phosphoethanolamine + H+ + Hexadecenoate (n-C16:1)  (cytosol)
   Genes: ERR2221099.contigs.RAST.CDS.870 or ERR2221099.contigs.RAST.CDS.3856

149. Lysophospholipase L1 (2-acylglycerophosphoethanolamine, n-C18:0), EC 3.1.1.5
   1-Acyl-sn-glycero-3-phosphoethanolamine (n-C18:0) + H2O => sn-Glycero-3-phosphoethanolamine + H+ + octadecanoate (n-C18:0)  (cytosol)
   Genes: ERR2221099.contigs.RAST.CDS.870 or ERR2221099.contigs.RAST.CDS.3856

150. Lysophospholipase L1 (2-acylglycerophosphoethanolamine, n-C18:1), EC 3.1.1.5
   1-Acyl-sn-glycero-3-phosphoethanolamine (n-C18:1) + H2O => sn-Glycero-3-phosphoethanolamine + H+ + octadecenoate (n-C18:1)  (cytosol)
   Genes: ERR2221099.contigs.RAST.CDS.870 or ERR2221099.contigs.RAST.CDS.3856

151. Lysophospholipase L1 (2-acylglycerophosphoglycerol, n-C12:0), EC 3.1.1.5
   1-Acyl-sn-glycero-3-phosphoglycerol (n-C12:0) + H2O => laurate + Glycerophosphoglycerol + H+  (cytosol)
   Genes: ERR2221099.contigs.RAST.CDS.870 or ERR2221099.contigs.RAST.CDS.3856

152. Glycerophosphodiester phosphodiesterase (Glycerophosphoglycerol), EC 3.1.4.46
   Glycerophosphoglycerol + H2O => Glycerol 3-phosphate + Glycerol + H+  (cytosol)
   Genes: ERR2221099.contigs.RAST.CDS.589

153. Lysophospholipase L1 (2-acylglycerophosphoglycerol, n-C14:0), EC 3.1.1.5
   1-Acyl-sn-glycero-3-phosphoglycerol (n-C14:0) + H2O => Glycerophosphoglycerol + H+ + tetradecanoate (n-C14:0)  (cytosol)
   Genes: ERR2221099.contigs.RAST.CDS.870 or ERR2221099.contigs.RAST.CDS.3856

154. Lysophospholipase L1 (2-acylglycerophosphoglycerol, n-C14:1), EC 3.1.1.5
   1-Acyl-sn-glycero-3-phosphoglycerol (n-C14:1) + H2O => Glycerophosphoglycerol + H+ + tetradecenoate (n-C14:1)  (cytosol)
   Genes: ERR2221099.contigs.RAST.CDS.870 or ERR2221099.contigs.RAST.CDS.3856

155. Lysophospholipase L1 (2-acylglycerophosphoglycerol, n-C16:0), EC 3.1.1.5
   1-Acyl-sn-glycero-3-phosphoglycerol (n-C16:0) + H2O => Glycerophosphoglycerol + H+ + Hexadecanoate (n-C16:0)  (cytosol)
   Genes: ERR2221099.contigs.RAST.CDS.870 or ERR2221099.contigs.RAST.CDS.3856

156. Lysophospholipase L1 (2-acylglycerophosphoglycerol, n-C16:1), EC 3.1.1.5
   1-Acyl-sn-glycero-3-phosphoglycerol (n-C16:1) + H2O => Glycerophosphoglycerol + H+ + Hexadecenoate (n-C16:1)  (cytosol)
   Genes: ERR2221099.contigs.RAST.CDS.870 or ERR2221099.contigs.RAST.CDS.3856

157. Lysophospholipase L1 (2-acylglycerophosphoglycerol, n-C18:0), EC 3.1.1.5
   1-Acyl-sn-glycero-3-phosphoglycerol (n-C18:0) + H2O => Glycerophosphoglycerol + H+ + octadecanoate (n-C18:0)  (cytosol)
   Genes: ERR2221099.contigs.RAST.CDS.870 or ERR2221099.contigs.RAST.CDS.3856

158. Lysophospholipase L1 (2-acylglycerophosphoglycerol, n-C18:1), EC 3.1.1.5
   1-Acyl-sn-glycero-3-phosphoglycerol (n-C18:1) + H2O => Glycerophosphoglycerol + H+ + octadecenoate (n-C18:1)  (cytosol)
   Genes: ERR2221099.contigs.RAST.CDS.870 or ERR2221099.contigs.RAST.CDS.3856

159. Lysophospholipase L2 (2-acylglycerophosphotidate, n-C12:0), EC 3.1.1.5
   2-dodecanoyl-sn-glycerol 3-phosphate + H2O => laurate + Glycerol 3-phosphate + 2 H+  (cytosol)
   Genes: ERR2221099.contigs.RAST.CDS.870 or ERR2221099.contigs.RAST.CDS.3856

160. Lysophospholipase L2 (2-acylglycerophosphotidate, n-C14:0), EC 3.1.1.5
   2-tetradecanoyl-sn-glycerol 3-phosphate + H2O => Glycerol 3-phosphate + 2 H+ + tetradecanoate (n-C14:0)  (cytosol)
   Genes: ERR2221099.contigs.RAST.CDS.870 or ERR2221099.contigs.RAST.CDS.3856

161. Lysophospholipase L2 (2-acylglycerophosphotidate, n-C14:1), EC 3.1.1.5
   2-tetradec-7-enoyl-sn-glycerol 3-phosphate + H2O => Glycerol 3-phosphate + 2 H+ + tetradecenoate (n-C14:1)  (cytosol)
   Genes: ERR2221099.contigs.RAST.CDS.870 or ERR2221099.contigs.RAST.CDS.3856

162. Lysophospholipase L2 (2-acylglycerophosphotidate, n-C16:0), EC 3.1.1.5
   2-hexadecanoyl-sn-glycerol 3-phosphate + H2O => Glycerol 3-phosphate + 2 H+ + Hexadecanoate (n-C16:0)  (cytosol)
   Genes: ERR2221099.contigs.RAST.CDS.870 or ERR2221099.contigs.RAST.CDS.3856

163. Lysophospholipase L2 (2-acylglycerophosphotidate, n-C16:1), EC 3.1.1.5
   2-hexadec-9-enoyl-sn-glycerol 3-phosphate + H2O => Glycerol 3-phosphate + 2 H+ + Hexadecenoate (n-C16:1)  (cytosol)
   Genes: ERR2221099.contigs.RAST.CDS.870 or ERR2221099.contigs.RAST.CDS.3856

164. Lysophospholipase L2 (2-acylglycerophosphotidate, n-C18:0), EC 3.1.1.5
   2-octadecanoyl-sn-glycerol 3-phosphate + H2O => Glycerol 3-phosphate + 2 H+ + octadecanoate (n-C18:0)  (cytosol)
   Genes: ERR2221099.contigs.RAST.CDS.870 or ERR2221099.contigs.RAST.CDS.3856

165. Lysophospholipase L2 (2-acylglycerophosphotidate, n-C18:1), EC 3.1.1.5
   2-octadec-11-enoyl-sn-glycerol 3-phosphate + H2O => Glycerol 3-phosphate + 2 H+ + octadecenoate (n-C18:1)  (cytosol)
   Genes: ERR2221099.contigs.RAST.CDS.870 or ERR2221099.contigs.RAST.CDS.3856

166. Lysophospholipase L2 (2-acylglycerophosphoethanolamine, n-C12:0), EC 3.1.1.5
   2-Acyl-sn-glycero-3-phosphoethanolamine (n-C12:0) + H2O => laurate + sn-Glycero-3-phosphoethanolamine + H+  (cytosol)
   Genes: ERR2221099.contigs.RAST.CDS.870 or ERR2221099.contigs.RAST.CDS.3856

167. Lysophospholipase L2 (2-acylglycerophosphoethanolamine, n-C14:0), EC 3.1.1.5
   2-Acyl-sn-glycero-3-phosphoethanolamine (n-C14:0) + H2O => sn-Glycero-3-phosphoethanolamine + H+ + tetradecanoate (n-C14:0)  (cytosol)
   Genes: ERR2221099.contigs.RAST.CDS.870 or ERR2221099.contigs.RAST.CDS.3856

168. Lysophospholipase L2 (2-acylglycerophosphoethanolamine, n-C14:1), EC 3.1.1.5
   2-Acyl-sn-glycero-3-phosphoethanolamine (n-C14:1) + H2O => sn-Glycero-3-phosphoethanolamine + H+ + tetradecenoate (n-C14:1)  (cytosol)
   Genes: ERR2221099.contigs.RAST.CDS.870 or ERR2221099.contigs.RAST.CDS.3856

169. Lysophospholipase L2 (2-acylglycerophosphoethanolamine, n-C16:0), EC 3.1.1.5
   2-Acyl-sn-glycero-3-phosphoethanolamine (n-C16:0) + H2O => sn-Glycero-3-phosphoethanolamine + H+ + Hexadecanoate (n-C16:0)  (cytosol)
   Genes: ERR2221099.contigs.RAST.CDS.870 or ERR2221099.contigs.RAST.CDS.3856

170. Lysophospholipase L2 (2-acylglycerophosphoethanolamine, n-C16:1), EC 3.1.1.5
   2-Acyl-sn-glycero-3-phosphoethanolamine (n-C16:1) + H2O => sn-Glycero-3-phosphoethanolamine + H+ + Hexadecenoate (n-C16:1)  (cytosol)
   Genes: ERR2221099.contigs.RAST.CDS.870 or ERR2221099.contigs.RAST.CDS.3856

171. Lysophospholipase L2 (2-acylglycerophosphoethanolamine, n-C18:0), EC 3.1.1.5
   2-Acyl-sn-glycero-3-phosphoethanolamine (n-C18:0) + H2O => sn-Glycero-3-phosphoethanolamine + H+ + octadecanoate (n-C18:0)  (cytosol)
   Genes: ERR2221099.contigs.RAST.CDS.870 or ERR2221099.contigs.RAST.CDS.3856

172. Lysophospholipase L2 (2-acylglycerophosphoethanolamine, n-C18:1), EC 3.1.1.5
   2-Acyl-sn-glycero-3-phosphoethanolamine (n-C18:1) + H2O => sn-Glycero-3-phosphoethanolamine + H+ + octadecenoate (n-C18:1)  (cytosol)
   Genes: ERR2221099.contigs.RAST.CDS.870 or ERR2221099.contigs.RAST.CDS.3856

173. Lysophospholipase L2 (2-acylglycerophosphoglycerol, n-C12:0), EC 3.1.1.5
   2-Acyl-sn-glycero-3-phosphoglycerol (n-C12:0) + H2O => laurate + Glycerophosphoglycerol + H+  (cytosol)
   Genes: ERR2221099.contigs.RAST.CDS.870 or ERR2221099.contigs.RAST.CDS.3856

174. Lysophospholipase L2 (2-acylglycerophosphoglycerol, n-C14:0), EC 3.1.1.5
   2-Acyl-sn-glycero-3-phosphoglycerol (n-C14:0) + H2O => Glycerophosphoglycerol + H+ + tetradecanoate (n-C14:0)  (cytosol)
   Genes: ERR2221099.contigs.RAST.CDS.870 or ERR2221099.contigs.RAST.CDS.3856

175. Lysophospholipase L2 (2-acylglycerophosphoglycerol, n-C14:1), EC 3.1.1.5
   2-Acyl-sn-glycero-3-phosphoglycerol (n-C14:1) + H2O => Glycerophosphoglycerol + H+ + tetradecenoate (n-C14:1)  (cytosol)
   Genes: ERR2221099.contigs.RAST.CDS.870 or ERR2221099.contigs.RAST.CDS.3856

176. Lysophospholipase L2 (2-acylglycerophosphoglycerol, n-C16:0), EC 3.1.1.5
   2-Acyl-sn-glycero-3-phosphoglycerol (n-C16:0) + H2O => Glycerophosphoglycerol + H+ + Hexadecanoate (n-C16:0)  (cytosol)
   Genes: ERR2221099.contigs.RAST.CDS.870 or ERR2221099.contigs.RAST.CDS.3856

177. Lysophospholipase L2 (2-acylglycerophosphoglycerol, n-C16:1), EC 3.1.1.5
   2-Acyl-sn-glycero-3-phosphoglycerol (n-C16:1) + H2O => Glycerophosphoglycerol + H+ + Hexadecenoate (n-C16:1)  (cytosol)
   Genes: ERR2221099.contigs.RAST.CDS.870 or ERR2221099.contigs.RAST.CDS.3856

178. Lysophospholipase L2 (2-acylglycerophosphoglycerol, n-C18:0), EC 3.1.1.5
   2-Acyl-sn-glycero-3-phosphoglycerol (n-C18:0) + H2O => Glycerophosphoglycerol + H+ + octadecanoate (n-C18:0)  (cytosol)
   Genes: ERR2221099.contigs.RAST.CDS.870 or ERR2221099.contigs.RAST.CDS.3856

179. Lysophospholipase L2 (2-acylglycerophosphoglycerol, n-C18:1), EC 3.1.1.5
   2-Acyl-sn-glycero-3-phosphoglycerol (n-C18:1) + H2O => Glycerophosphoglycerol + H+ + octadecenoate (n-C18:1)  (cytosol)
   Genes: ERR2221099.contigs.RAST.CDS.870 or ERR2221099.contigs.RAST.CDS.3856